MapMan bin: Vesicle trafficking > post-Golgi trafficking > vesicle tethering > RAB5-RAB7-dependent pathway
Species: Carica papaya
Database: MapMan bin assignment (PLAZA 5.0)
Identifier: 22.3.4.5
Parent bin: Vesicle trafficking > post-Golgi trafficking > vesicle tethering
Child terms with annotated genes: Vesicle trafficking > post-Golgi trafficking > vesicle tethering > RAB5-RAB7-dependent pathway > small GTPase (RAB5) (3); Vesicle trafficking > post-Golgi trafficking > vesicle tethering > RAB5-RAB7-dependent pathway > RAB5 nucleotide exchange factor (VPS9) (2); Vesicle trafficking > post-Golgi trafficking > vesicle tethering > RAB5-RAB7-dependent pathway > RAB5 canonical effector (EREX) (2); Vesicle trafficking > post-Golgi trafficking > vesicle tethering > RAB5-RAB7-dependent pathway > MON1-CCZ1 RAB7 nucleotide exchange factor complex (2)

Vesicle trafficking > post-Golgi trafficking > vesicle tethering > RAB5-RAB7-dependent pathway > small GTPase (RAB5) (3):
Cpa.g.sc53.125, Cpa.g.sc810.6, Cpa.g.sc904.6

Vesicle trafficking > post-Golgi trafficking > vesicle tethering > RAB5-RAB7-dependent pathway > RAB5 nucleotide exchange factor (VPS9) (2):
Cpa.g.sc249.17 Cpa.g.sc828.2

Vesicle trafficking > post-Golgi trafficking > vesicle tethering > RAB5-RAB7-dependent pathway > RAB5 canonical effector (EREX) (2):
Cpa.g.sc167.2, Cpa.g.sc217.13

Vesicle trafficking > post-Golgi trafficking > vesicle tethering > RAB5-RAB7-dependent pathway > MON1-CCZ1 RAB7 nucleotide exchange factor complex (2):
Cpa.g.sc362.1, Cpa.g.sc216.2
